# Bacterial secretion system - Methylomonas paludis
KEGG pathway mpad03070
Organism: Methylomonas paludis (Prokaryotes > Bacteria > other Gammaproteobacteria > Methylomonas)
Genes are placed on KEGG's reference pathway by orthology. The organism may not use every step.
Class: Environmental Information Processing > Membrane transport

Gram-negative bacteria secrete a wide range of proteins whose functions include biogenesis of organelles, such as pilli and flagella, nutrient acquisition, virulence, and efflux of drugs and other toxins. Six distinct secretion systems have been shown to mediate protein export through the inner and outer membranes of Gram-negative bacteria. These pathways are highly conserved throughout the Gram-negative bacterial species. In Gram-positive bacteria, secreted proteins are commonly translocated across the single membrane by the Sec pathway or the two-arginine (Tat) pathway.

Genes
* KEF85_02810: TolC family outer membrane protein [K12340]
* KEF85_04810: TolC family protein [K12340]
* KEF85_14345: TolC family protein [K12340]
* gspD (KEF85_11165): type II secretion system secretin GspD [K02453]
* KEF85_11210: type II secretion system F family protein [K02455]
* gspG (KEF85_11205): type II secretion system major pseudopilin GspG [K02456]
* KEF85_11200: GspH/FimT family pseudopilin [K02457]
* KEF85_11195: prepilin-type N-terminal cleavage/methylation domain-containing protein [K02458]
* KEF85_11190: prepilin-type N-terminal cleavage/methylation domain-containing protein [K02459]
* KEF85_11185: general secretion pathway protein GspK [K02460]
* KEF85_11180: PilN domain-containing protein [K02461]
* KEF85_11175: general secretion pathway protein GspM [K02462]
* gspE (KEF85_11215): type II secretion system ATPase GspE [K02454; EC 7.4.2.8]
* secD (KEF85_08780): protein translocase subunit SecD [K03072]
* secF (KEF85_02025): protein translocase subunit SecF [K03074]
* secE (KEF85_13225): preprotein translocase subunit SecE [K03073]
* secG (KEF85_10590): preprotein translocase subunit SecG [K03075]
* secY (KEF85_13060): preprotein translocase subunit SecY [K03076]
* yajC (KEF85_08775): preprotein translocase subunit YajC [K03210]
* yidC (KEF85_01500): membrane protein insertase YidC [K03217]
* secA (KEF85_02205): preprotein translocase subunit SecA [K03070; EC 7.4.2.8]
* ftsY (KEF85_13865): signal recognition particle-docking protein FtsY [K03110]
* secB (KEF85_00550): protein-export chaperone SecB [K03071]
* ffh (KEF85_14480): signal recognition particle protein [K03106; EC 3.6.5.4]
* tatA (KEF85_16095): Sec-independent protein translocase subunit TatA [K03116]
* tatB (KEF85_16090): twin-arginine translocase subunit TatB [K03117]
* tatC (KEF85_16085): twin-arginine translocase subunit TatC [K03118]
